Solute transport > carrier-mediated transport > manganese/calcium cation transporter (BICAT)
Musa acuminata, MapMan bin assignment (PLAZA 5.0)

Identifier: 24.2.20
Parent bin: Solute transport > carrier-mediated transport

Genes assigned to this bin (6):
Ma08_g08390, Ma04_g20510, Ma05_g27520, Ma01_g09950, Ma05_g25450, Ma07_g20160
